EMBL GEMs Asaia astilbis JCM 15831: Alternate Carbon Metabolism
Organism: Asaia astilbis JCM 15831
46 reactions and 35 genes.
The model file names no subsystems; reactions are grouped by the subsystem or pathway that their identifiers have in BiGG, VMH, KEGG or MetaCyc, so a group may be only a fragment of its pathway.

- H+ + NADH + 2-Dehydro-D-gluconate => D-Gluconate + NAD+ in the cytosol. 2-dehydro-D-gluconate reductase (NADH), encoded by WP_025822876.1.
- 5-Dehydro-D-gluconate + H+ + NADPH <=> D-Gluconate + NADP+ in the cytosol. 5-dehydro-D-gluconate reductase (EC 1.1.1.69), encoded by WP_025823802.1.
- ATP + D-Gluconate => 6-Phospho-D-gluconate + ADP + H+ in the cytosol. Gluconokinase (EC 2.7.1.12), encoded by WP_025823122.1.
- H+ + NADPH + 2-Dehydro-D-gluconate => D-Gluconate + NADP+ in the cytosol. 2-dehydro-D-gluconate reductase (NADPH) (EC 1.1.1.215), encoded by WP_025822876.1.
- D-Ribulose 5-phosphate <=> D-Arabinose 5-phosphate in the cytosol. Arabinose-5-phosphate isomerase (EC 5.3.1.13), no gene assigned.
- ATP + CoA + Propionate (n-C3:0) => ADP + Phosphate + Propanoyl-CoA in the cytosol. Acetate-CoA ligase (ADP-forming) (EC 6.2.1.13), no gene assigned.
- H2O + Oxaloacetate + Propanoyl-CoA => 2-Methylcitrate + CoA + H+ in the cytosol. 2-methylcitrate synthase (EC 2.3.3.5), no gene assigned.
- 2-Methylcitrate => Cis-2-Methylaconitate + H2O in the cytosol. 2-methylcitrate dehydratase (EC 4.2.1.79), no gene assigned.
- Cis-2-Methylaconitate + H2O <=> Methylisocitrate in the cytosol. 2-methylisocitrate dehydratase (EC 4.2.1.99), encoded by WP_025823847.1.
- Methylisocitrate <=> Pyruvate + Succinate in the cytosol. Methylisocitrate lyase (EC 4.1.3.30), encoded by WP_025823299.1.
- Acetaldehyde + H2O + NAD+ => Acetate + 2 H+ + NADH in the cytosol. Aldehyde dehydrogenase (acetaldehyde, NAD) (EC 1.2.1.5), encoded by WP_025824491.1.
- Butanal + H2O + NAD+ => Butyrate (n-C4:0) + 2 H+ + NADH in the cytosol. Aldehyde dehydrogenase (butanal, NAD), encoded by WP_025824491.1.
- Allantoate + 2 H+ + 2 H2O => CO2 + 2 Ammonium + (-)-Ureidoglycolate in the cytosol. Allantoate amidohydrolase (EC 3.5.3.9), encoded by WP_025822920.1.
- L-Arabinose <=> L-Ribulose in the cytosol. L-arabinose isomerase (EC 5.3.1.4), no gene assigned.
- ATP + L-Ribulose => ADP + H+ + L-Ribulose 5-phosphate in the cytosol. L-ribulokinase (L-ribulose) (EC 2.7.1.16), no gene assigned.
- L-Ribulose 5-phosphate <=> D-Xylulose 5-phosphate in the cytosol. L-ribulose-phosphate 4-epimerase (EC 5.1.3.4), encoded by WP_025822482.1.
- H2O + Cyclic diguanosine monophosphate => H+ + 5-Phosphoguanylyl(3->5)guanosine in the cytosol. 3,5-cyclic-nucleotide phosphodiesterase, encoded by WP_025821856.1 or WP_025821858.1 or WP_025823937.1 or WP_051528232.1 or WP_084490486.1.
- Cytidine + H2O => Cytosine + D-Ribose in the cytosol. Cytidine hydrolase (EC 3.2.2.8), encoded by WP_025824721.1.
- ATP + D-Ribose => ADP + H+ + Alpha-D-Ribose 5-phosphate in the cytosol. Ribokinase (EC 2.7.1.15), encoded by WP_025824324.1 or WP_025824664.1.
- Glycerol 3-phosphate + NADP+ <=> Dihydroxyacetone phosphate + H+ + NADPH in the cytosol. Glycerol-3-phosphate dehydrogenase (NADP) (EC 1.1.1.94), encoded by WP_025823285.1.
- D-Glucosamine 6-phosphate + H2O => D-Fructose 6-phosphate + Ammonium in the cytosol. Glucosamine-6-phosphate deaminase (EC 3.5.99.6), encoded by WP_025823770.1 or WP_025823825.1.
- ATP + D-Galactose <=> ADP + Alpha-D-Galactose 1-phosphate + H+ in the cytosol. Galactokinase (EC 2.7.1.6), no gene assigned.
- Alpha-D-Galactose 1-phosphate + UDPglucose <=> D-Glucose 1-phosphate + UDPgalactose in the cytosol. UDPglucose--hexose-1-phosphate uridylyltransferase (EC 2.7.7.12), no gene assigned.
- D-Glucose 1-phosphate <=> D-Glucose 6-phosphate in the cytosol. Phosphoglucomutase (EC 5.4.2.5), encoded by WP_025824089.1.
- UDPglucose <=> UDPgalactose in the cytosol. UDPglucose 4-epimerase (EC 5.1.3.2), encoded by WP_025823372.1 or WP_025824138.1.
- D-Glucuronate <=> D-Fructuronate in the cytosol. Glucuronate isomerase (D-glucuronate) (EC 5.3.1.12), no gene assigned.
- D-Mannonate + NAD+ <=> D-Fructuronate + H+ + NADH in the cytosol. Mannonate oxidoreductase (EC 1.1.1.57), encoded by WP_025823024.1.
- Hydroxypyruvate <=> 2-Hydroxy-3-oxopropanoate in the cytosol. Hydroxypyruvate isomerase (EC 5.3.1.22), encoded by WP_025823716.1 or WP_025824709.1.
- 2-Hydroxy-3-oxopropanoate + H+ + NADH <=> (R)-Glycerate + NAD+ in the cytosol. Tartronate semialdehyde reductase (EC 1.1.1.60), encoded by WP_025823156.1.
- H+ + Hydroxypyruvate + NADH => (R)-Glycerate + NAD+ in the cytosol. Hydroxypyruvate reductase (NADH) (EC 1.1.1.81), encoded by WP_025822876.1 or WP_084490514.1.
- H+ + Hydroxypyruvate + NADPH => (R)-Glycerate + NADP+ in the cytosol. Hydroxypyruvate reductase (NADPH) (EC 1.1.1.81), encoded by WP_025822876.1.
- Myo-Inositol + NADP+ <=> H+ + NADPH + 2-Inosose in the cytosol. Ketoinositol reductase, encoded by WP_051528259.1.
- H2O + Lactose => D-Galactose + D-Glucose in the periplasm. B-galactosidase (EC 3.2.1.23), no gene assigned.
- H2O + L-Lactaldehyde + NAD+ => 2 H+ + L-Lactate + NADH in the cytosol. Lactaldehyde dehydrogenase (EC 1.2.1.22), encoded by WP_025824491.1.
- H+ + L-Lactaldehyde + NADH <=> (S)-Propane-1,2-diol + NAD+ in the cytosol. Lacaldehyde reductase (S-propane-1,2-diol forming) (EC 1.1.1.77), no gene assigned.
- Succinyl-CoA => (S)-Methylmalonyl-CoA in the cytosol. Methylmalonyl-CoA mutase, no gene assigned.
- D-Mannonate => 2-Dehydro-3-deoxy-D-gluconate + H2O in the cytosol. D-mannonate hydrolyase (EC 4.2.1.8), no gene assigned.
- 2-Phosphoglycolate + H2O => Glycolate + Phosphate in the cytosol. Phosphoglycolate phosphatase (EC 3.1.3.18), encoded by WP_025823816.1 or WP_051528263.1.
- H2O + Alpha,alpha'-Trehalose 6-phosphate => Phosphate + Trehalose in the cytosol. Trehalose-phosphatase (EC 3.1.3.12), encoded by WP_025822942.1.
- H2O + Trehalose => 2 D-Glucose in the cytosol. Alpha,alpha-trehalase (EC 3.2.1.28), encoded by WP_025822865.1.
- D-Glucose <=> D-Fructose in the cytosol. Xylose isomerase (EC 5.3.1.5), no gene assigned.
- ATP + D-Fructose => ADP + D-Fructose 6-phosphate + H+ in the cytosol. Hexokinase (D-fructose:ATP) (EC 2.7.1.4), encoded by WP_051528530.1 or WP_084490705.1.
- H2O + Trehalose => 2 D-Glucose in the periplasm. Alpha,alpha-trehalase (periplasm) (EC 3.2.1.28), encoded by WP_025822865.1.
- H2O + Uridine => D-Ribose + Uracil in the cytosol. Uridine hydrolase (EC 3.2.2.3), encoded by WP_025824721.1.
- D-Xylose <=> D-Xylulose in the cytosol. Xylose isomerase (EC 5.3.1.5), no gene assigned.
- ATP + D-Xylulose => ADP + H+ + D-Xylulose 5-phosphate in the cytosol. Xylulokinase (EC 2.7.1.17), encoded by WP_025824831.1.